# Caprolactam degradation - Lysobacter auxotrophicus
KEGG pathway laux00930
Organism: Lysobacter auxotrophicus (Prokaryotes > Bacteria > other Gammaproteobacteria > Lysobacter)
The steps and any description are KEGG's general ones. This genome's genes are matched to them by orthology.
Class: Metabolism > Xenobiotics biodegradation and metabolism

## Reactions
epsilon-Caprolactone => 6-Hydroxyhexanoic acid. epsilon-Caprolactone + H2O <=> 6-Hydroxyhexanoic acid (R03751, EC 3.1.1.17). Catalysed by gluconolactonase: LA521A_05280.
5-Carboxy-2-pentenoyl-CoA => (3S)-3-Hydroxyadipyl-CoA. 5-Carboxy-2-pentenoyl-CoA + H2O <=> (3S)-3-Hydroxyadipyl-CoA (R06942, EC 4.2.1.17). Catalysed by 3-hydroxyacyl-CoA dehydrogenase / enoyl-CoA hydratase / 3-hydroxybutyryl-CoA epimerase: LA521A_24320.
(3S)-3-Hydroxyadipyl-CoA => 3-Oxoadipyl-CoA. (3S)-3-Hydroxyadipyl-CoA + NAD+ <=> 3-Oxoadipyl-CoA + NADH + H+ (R06941, EC 1.1.1.35). Catalysed by 3-hydroxyacyl-CoA dehydrogenase / enoyl-CoA hydratase / 3-hydroxybutyryl-CoA epimerase: LA521A_24320.
